Isopentenyl diphosphate biosynthesis via DXP pathway in Bifidobacterium tissieri

Class: Isoprenoid biosynthesis. Proteins placed by automatic annotation (unreviewed entries).

Sub-pathway: isopentenyl diphosphate from 1-deoxy-D-xylulose 5-phosphate
Step 1 of 6: 1-deoxy-D-xylulose-5-phosphate reductoisomerase (EC 1.1.1.267). Genes: dxr (BTIS_1892, A0A261F9E3)
  2-C-methyl-D-erythritol 4-phosphate + NADP(+) = 1-deoxy-D-xylulose 5-phosphate + NADPH + H(+) [RHEA:13717]
Step 2 of 6: 2-C-methyl-D-erythritol 4-phosphate cytidylyltransferase (EC 2.7.7.60). Genes: ispD (BTIS_0434, A0A261FIA5)
  2-C-methyl-D-erythritol 4-phosphate + CTP + H(+) = 4-CDP-2-C-methyl-D-erythritol + diphosphate [RHEA:13429]
Step 3 of 6: 4-(cytidine 5'-diphospho)-2-C-methyl-D-erythritol kinase (EC 2.7.1.148). Genes: ispE (BTIS_1513, A0A261FE48)
  4-CDP-2-C-methyl-D-erythritol + ATP = 4-CDP-2-C-methyl-D-erythritol 2-phosphate + ADP + H(+) [RHEA:18437]
Step 4 of 6: 2-C-methyl-D-erythritol 2,4-cyclodiphosphate synthase (EC 4.6.1.12). Genes: ispF (BTIS_1238, A0A261FFT7)
  4-CDP-2-C-methyl-D-erythritol 2-phosphate = 2-C-methyl-D-erythritol 2,4-cyclic diphosphate + CMP [RHEA:23864]
Step 5 of 6: (E)-4-hydroxy-3-methylbut-2-enyl-diphosphate synthase (flavodoxin) (EC 1.17.7.3). Genes: ispG (BTIS_1891, A0A261F9A2)
  (2E)-4-hydroxy-3-methylbut-2-enyl diphosphate + oxidized [flavodoxin] + H2O + 2 H(+) = 2-C-methyl-D-erythritol 2,4-cyclic diphosphate + reduced [flavodoxin] [RHEA:43604]
Step 6 of 6: 4-hydroxy-3-methylbut-2-enyl diphosphate reductase (EC 1.17.7.4). Genes: ispH (BTIS_2207, A0A261F896)
  dimethylallyl diphosphate + 2 oxidized [2Fe-2S]-[ferredoxin] + H2O = (2E)-4-hydroxy-3-methylbut-2-enyl diphosphate + 2 reduced [2Fe-2S]-[ferredoxin] + 2 H(+) [RHEA:24825]
  isopentenyl diphosphate + 2 oxidized [2Fe-2S]-[ferredoxin] + H2O = (2E)-4-hydroxy-3-methylbut-2-enyl diphosphate + 2 reduced [2Fe-2S]-[ferredoxin] + 2 H(+) [RHEA:24488]
